Organism: Mariniphaga anaerophila. Proteins placed by automatic annotation (unreviewed entries).

Sub-pathway: D-alanine from L-alanine
Step 1 of 1: alanine racemase (EC 5.1.1.1). Genes: SAMN05444274_102175 (A0A1M4VQN9)
  L-alanine = D-alanine [RHEA:20249]

Pathway: D-alanine biosynthesis (amino-acid biosynthesis) in Mariniphaga anaerophila.
